Organism: Phaseolus vulgaris
Source: CommonbeanCyc enzyme list, placed on PMN pathways by enzyme name (computationally predicted pathway/genome database)

Reaction steps:
1. α-D-galactopyranose + ATP => H+ + α-D-galactose 1-phosphate + ADP (EC 2.7.1.6)
   enzyme: galactokinase, encoded by Phvul.003G116700, Phvul.010G104600
2. H+ + α-D-galactose 1-phosphate + UTP => UDP-α-D-galactose + diphosphate (EC 2.7.7.10, 2.7.7.64)
   enzyme: UDP-galactose pyrophosphorylase, encoded by Phvul.009G130500, Phvul.004G080400, Phvul.004G082000
3. UDP-α-D-galactose <=> UDP-α-D-glucose (EC 5.1.3.2)
   enzyme: UDP-glucose 4-epimerase, encoded by Phvul.002G046200, Phvul.002G286800, Phvul.002G164700, Phvul.002G298500, Phvul.001G011600, Phvul.001G223800, Phvul.003G116700, Phvul.003G090500

Genes (12): Phvul.003G116700, Phvul.010G104600, Phvul.009G130500, Phvul.004G080400, Phvul.004G082000, Phvul.002G046200, Phvul.002G286800, Phvul.002G164700, Phvul.002G298500, Phvul.001G011600, Phvul.001G223800, Phvul.003G090500

This is the pathway D-galactose detoxification

Identifier: PWY-3821
Synonyms: UDP-D-galatose biosynthesis (from D-galactose)
Pathway class: Detoxification
Linked pathways: UDP-α-D-glucose -> UDP-α-D-xylose biosynthesis -> sucrose biosynthesis I (from photosynthesis)
Evidence in the reference record: computational

Summary (from the reference record of this pathway):
Even at low concentrations, free galactose and its derivatives are toxic to plants. This has been shown to be due to the inhibition of incorporation of glucose into cellulose, which in turns results in an inhibition of elongation of growth. However the molecular basis galactose toxicity is unclear. Feeding inhibitory concentrations of external galactose to intact roots is linked to an increase in galactose-1-phosphate but a decrease of UDP-galactose. It was shown that galactose-1-phosphate can act as a competitive inhibitor of UTP:glucose-1-phosphate uridyl transferase thereby inhibiting the formation of UDP-glucose, a precursor of cellulose biosynthesis (note that it was subsequently argued that the concentration of galactose-1-phosphate used in the experiment is unlikely to be physiological [PMID 9225860]. Other studies using galactose-resistant cell lines offered UDP-galactose as the main toxic metabolite (resistant lines were characterized by increased levels of UDP-galactose-4-epimerase). Irrespective of the exact mode of toxicity, plants must exercise a tight control over the levels of free galactose and its phosphorylated derivatives. Although galactose degradation is often understood to occur via the transfer of the UDP moiety of UDP-glucose to galactose-1-phosphate to form UDP-galactose (Leloir pathway, see galactose degradation I (Leloir pathway)), the degradation of galactose has also been shown in plants to occur via the conversion of galactose-1-phosphate to UDP-galactose by an uridyltransferase using UTP as uridine diphosphate source. The uridylation of galactose-1-phosphate is followed by the epimerization of UDP-galactose into UDP-glucose which is thought to play a central role as 'branch point' metabolite (formation of glucose-1-phosphate for energy needs, synthesis of transportable sucrose, or cell-wall synthesis in developing seedlings).
